# Salmonella infection - Anolis carolinensis (green anole)
KEGG pathway acs05132
Organism: Anolis carolinensis (green anole) (Eukaryotes > Animals > Reptiles > Squamata)
Derived from the reference map by orthology, which does not show that the pathway is active here.
Class: Human Diseases > Infectious disease: bacterial

[Interactions and regulation (reference wiring, genes placed by orthology)]
  rab5a/rab5b/rab5c binds pik3c3.
  rab7a/rab7b/100553105 [RAB7A] binds rilp.
  rilp binds the complex of dync1h1 group (dync1h1, dync2h1, dync1i1, dync1i2, dync1li2, dync1li1, dync2li1, dynll1, dynll2, dynlrb2, dynlrb1, dynlt1, dynlt3) + dctn1 group (dctn1, dctn2, dctn3, dctn4, dctn5, dctn6, actr1a, actr1b, actr10, 100562661 [ACTR1]).
  The complex of dync1h1 group + dctn1 group binds the complex of tuba8 group (tuba8, tubal3, tuba1c, 100561212 [TUBA], 100561542 [TUBA], 100562036 [TUBA], 100562235 [TUBA], 100563259 [TUBA], 100564389 [TUBA], 100567848 [TUBA]) + tubb4a group (tubb4a, tubb4b, tubb, tubb3, tubb1, 100558358 [TUBB], 100558555 [TUBB]).
  rab7a/rab7b/100553105 [RAB7A] binds rufy4/fyco1.
  rufy4/fyco1 binds kif5c group (kif5c, kif5b, kif5a, klc1, klc4, klc2, 103282417 [KLC]).
  kif5c group binds the complex of tuba8 group + tubb4a group.
  arl8b/arl8a binds plekhm2.
  plekhm2 activates kif5c group.
  The complex of exoc7 + exoc2 + exoc5 binds exoc4.
  plekhm2 inhibits rab9a/rab9b.
  rab9a/rab9b indirectly activates m6pr.
  rab9a/rab9b binds gcc2.
  gcc2 binds stx10.
  pfn3/pfn2 indirectly activates actb group (actb, actg1, 100567488 [ACTB_G1], 100568076 [ACTB_G1]).
  flna indirectly activates actb group.
  The complex of anxa2 + s100a10 binds ahnak2/100556673 [AHNAK].
  ahnak2/100556673 [AHNAK] binds actb group.
  rala activates the complex of exoc2 + exoc4 + exoc5.
  arhgef26 activates rhog/100562114 [RHOG].
  rhog/100562114 [RHOG] activates elmo1/elmo2.
  cdc42 indirectly activates nod1 and pak1/pak3.
  pak1/pak3 activates myo6 and raf1 by phosphorylation.
  myo6 indirectly activates pik3ca group (pik3ca, pik3cb, pik3cd, pik3cg, pik3c2a, pik3c2b, 100567364 [PIK3CA_B_D]).
  pik3ca group is linked to cyth2 group (cyth2, cyth4, cyth3, cyth1) via Phosphatidylinositol-3,4,5-trisphosphate.
  pik3ca group is linked to snx9/snx18/snx33 via 1-Phosphatidyl-1D-myo-inositol 3,4-bisphosphate.
  snx9/snx18/snx33 indirectly activates wasl/103277938 [WASL] and dnm2.
  cyth2 group activates arf6.
  arf6 activates arf1.
  arf1 activates the complex of wasf3/100564556 [WASF3] + abi1 + brk1 + nckap1/nckap1l + cyfip1/cyfip2.
  The complex of wasf3/100564556 [WASF3] + abi1 + brk1 + nckap1/nckap1l + cyfip1/cyfip2 activates actr2 group (actr2, actr3b, actr3, arpc5, arpc5l, arpc4, arpc3, arpc1b, arpc2).
  actr2 group activates actb group.
  raf1 activates map2k1/map2k2 by phosphorylation.
  map2k1/map2k2 activates mapk1/mapk3 by phosphorylation.
  mapk1/mapk3 activates fos/jun.
  fos/jun induces expression of 100561101 [TNF]/103278072 [TNF], il6 and 100563503 [IL8].
  nod1 activates ripk2/103279342 [RIPK2].
  ripk2/103279342 [RIPK2] indirectly activates rela.
  rela induces expression of 100561101 [TNF]/103278072 [TNF], il6 and 100563503 [IL8].
  rhoa/100552508 [RHOA] activates rock2.
  rhoa/100552508 [RHOA] indirectly activates nod1.
  rock2 activates fhod1 and myl2 group (myl2, myl5, myl7, myl9, myl10, myl12b, myl11) by phosphorylation.
  rac1 indirectly activates nod1 and pak1/pak3.
  rac1 activates the complex of wasf3/100564556 [WASF3] + abi1 + brk1 + nckap1/nckap1l + cyfip1/cyfip2.
  hsp90aa1/hsp90ab1/hsp90b1 activates ripk2/103279342 [RIPK2].
  cse1l activates kpna1/kpna4/kpna3.
  kpna1/kpna4/kpna3 activates rela.
  pkn1 indirectly inhibits rela.
  tlr4 activates the complex of myd88 + tirap.
  The complex of myd88 + tirap activates irak1/irak4.
  irak1/irak4 activates traf6.
  traf6 activates the complex of map3k7 + tab1/tab2/tab3.
  The complex of map3k7 + tab1/tab2/tab3 activates the complex of ikbkb + chuk + ikbkg, map2k3/map2k6 and map2k4/map2k7 by phosphorylation.
  The complex of ikbkb + chuk + ikbkg phosphorylates nfkbia and rps3.
  nfkbia dissociates from rela.
  rps3 activates rela.
  map2k4/map2k7 activates mapk10/mapk8/mapk9 by phosphorylation.
  mapk10/mapk8/mapk9 activates fos/jun by phosphorylation.
  map2k3/map2k6 activates mapk1/mapk3 and mapk12 group (mapk12, mapk11, mapk13, mapk14) by phosphorylation.
  mapk12 group activates fos/jun.
  The complex of tlr2 group (tlr2, cd14, 100564196 [TLR2], 100564690 [TLR2], 103278612 [TLR2]) + 100555944 [TLR6]/100556139 [TLR6] activates the complex of myd88 + tirap.
  The complex of myd88 + tirap activates irak1/irak4.
  skp1 activates nfkbia by ubiquitination.
  tlr5/100562658 [TLR5] activates myd88.
  myd88 activates irak1/irak4.
  hras activates raf1.
  ctnnb1 activates tcf7 group (tcf7, tcf7l1, tcf7l2, lef1, 100563899 [TCF7L2]).
  tcf7 group induces expression of myc.
  100561101 [TNF]/103278072 [TNF] activates 100556341 [TNFRSF1A].
  100556341 [TNFRSF1A] activates the complex of tradd + traf2/100566904 [TRAF2] + ripk1 + birc2.
  The complex of tradd + traf2/100566904 [TRAF2] + ripk1 + birc2 activates the complex of map3k7 + tab1/tab2/tab3 and fadd.
  The complex of tradd + traf2/100566904 [TRAF2] + ripk1 + birc2 activates ripk3/103282606 [RIPK3] by phosphorylation.
  ripk3/103282606 [RIPK3] activates mlkl by phosphorylation.
  gapdh activates the complex of tradd + traf2/100566904 [TRAF2] + ripk1 + birc2.
  rhob/rhoh indirectly activates akt3/akt2/akt1.
  akt3/akt2/akt1 indirectly inhibits casp3.
  traf6 indirectly inhibits bcl2.
  traf6 indirectly activates bax/bak1/100561911 [BAX].
  bax/bak1/100561911 [BAX] indirectly activates 100559887 [CYC]/100560655 [CYC].
  tnfsf10 activates tnfrsf10b/100559769 [TNFRSF10A_B].
  tnfrsf10b/100559769 [TNFRSF10A_B] activates fadd.
  naip activates nlrc4.
  nlrc4 activates the complex of pycard + 100554079 [CASP1].
  The complex of pycard + 100554079 [CASP1] indirectly activates 100554079 [CASP1].
  100554079 [CASP1] activates 100567753 [IL18].
  akt3/akt2/akt1 indirectly inhibits the complex of pycard + 100554079 [CASP1].
  rac1 indirectly activates 100554079 [CASP1].
  100554079 [CASP1] indirectly activates 100554079 [CASP1].

[Genes]
  gapdh (100564080): glyceraldehyde-3-phosphate dehydrogenase [K00134; EC 1.2.1.12]
  pik3c3 (100552043): phosphatidylinositol 3-kinase catalytic subunit type 3 [K00914; EC 2.7.1.137]
  pik3ca (100562345): phosphatidylinositol-4,5-bisphosphate 3-kinase catalytic subunit alpha [K00922; EC 2.7.1.153]
  pik3cb (100567254): phosphatidylinositol-4,5-bisphosphate 3-kinase catalytic subunit beta [K00922; EC 2.7.1.153]
  100567364: phosphatidylinositol 4,5-bisphosphate 3-kinase catalytic subunit alpha isoform [K00922; EC 2.7.1.153]
  pik3cd (100568252): phosphatidylinositol-4,5-bisphosphate 3-kinase catalytic subunit delta [K00922; EC 2.7.1.153]
  pik3c2a (100557407): phosphatidylinositol-4-phosphate 3-kinase catalytic subunit type 2 alpha [K00923; EC 2.7.1.154]
  pik3c2b (100567393): phosphatidylinositol-4-phosphate 3-kinase catalytic subunit type 2 beta [K00923; EC 2.7.1.154]
  100554079: caspase-1 [K01370; EC 3.4.22.36]
  ctnnb1 (100566951): catenin beta 1 [K02105]
  100561911: apoptosis regulator BAX [K02159]
  bax (100562834): apoptosis regulator BAX [K02159]
  bcl2 (100564886): apoptosis regulator Bcl-2 [K02161]
  casp3 (100563931): caspase 3 [K02187; EC 3.4.22.56]
  fadd (103279978): Fas associated via death domain [K02373]
  tcf7 (100554608): transcription factor 7 (T-cell specific, HMG-box) [K02620]
  hras (100565678): HRas proto-oncogene, GTPase [K02833]
  ripk1 (100556206): receptor interacting serine/threonine kinase 1 [K02861; EC 2.7.11.1]
  rps3 (100567092): small subunit ribosomal protein S3e [K02985]
  skp1 (100568037): S-phase kinase associated protein 1 [K03094]
  100561101: tumor necrosis factor [K03156]
  103278072: tumor necrosis factor [K03156]
  100556341: tumor necrosis factor receptor superfamily member 1A [K03158]
  tradd (100556836): TNFRSF1A associated via death domain [K03171]
  traf2 (100561141): TNF receptor associated factor 2 [K03173; EC 2.3.2.27]
  100566904: TNF receptor-associated factor 2 [K03173; EC 2.3.2.27]
  traf6 (100561211): TNF receptor associated factor 6 [K03175; EC 2.3.2.27]
  100566740: thioredoxin-like [K03671]
  103278638: thioredoxin-like [K03671]
  hsp90aa1 (100556064): heat shock protein 90 alpha family class A member 1 [K04079]
  hsp90ab1 (100567308): heat shock protein 90 alpha family class B member 1 [K04079]
  raf1 (100557613): Raf-1 proto-oncogene, serine/threonine kinase [K04366; EC 2.7.11.1]
  map2k1 (100558982): dual specificity mitogen-activated protein kinase kinase 1-like [K04368; EC 2.7.12.2]
  map2k2 (100567176): mitogen-activated protein kinase kinase 2 [K04369; EC 2.7.12.2]
  mapk1 (100555877): mitogen-activated protein kinase 1 [K04371; EC 2.7.11.24]
  mapk3 (100566699): mitogen-activated protein kinase 3 [K04371; EC 2.7.11.24]
  myc (100558533): v-myc avian myelocytomatosis viral oncogene homolog [K04377]
  fos (100556427): Fos proto-oncogene, AP-1 transcription factor subunit [K04379]
  rac1 (100561917): ras-related C3 botulinum toxin substrate 1 (rho family, small GTP binding protein Rac1) [K04392]
  cdc42 (103282300): cell division control protein 42 homolog [K04393]
  cdc42 (107983928): cell division control protein 42 homolog [K04393]
  casp7 (100563813): caspase 7 [K04397; EC 3.4.22.60]
  tab1 (100555014): TAK1-binding protein 1 [K04403]
  tab2 (100553005): TAK1-binding protein 2 [K04404]
  pak1 (100568195): p21 (RAC1) activated kinase 1 [K04409; EC 2.7.11.1]
  map3k7 (100554725): mitogen-activated protein kinase kinase kinase 7 [K04427; EC 2.7.11.25]
  map2k4 (100556629): mitogen-activated protein kinase kinase 4 [K04430; EC 2.7.12.2]
  map2k7 (100566152): mitogen-activated protein kinase kinase 7 [K04431; EC 2.7.12.2]
  map2k3 (100561588): mitogen-activated protein kinase kinase 3 [K04432; EC 2.7.12.2]
  map2k6 (100567963): mitogen-activated protein kinase kinase 6 [K04433; EC 2.7.12.2]
  flna (100562207): filamin A [K04437]
  mapk10 (100558211): mitogen-activated protein kinase 10 [K04440; EC 2.7.11.24]
  mapk8 (100561907): mitogen-activated protein kinase 8 [K04440; EC 2.7.11.24]
  mapk9 (100565814): mitogen-activated protein kinase 9 [K04440; EC 2.7.11.24]
  mapk12 (100563538): mitogen-activated protein kinase 12 [K04441; EC 2.7.11.24]
  mapk11 (100563731): mitogen-activated protein kinase 11 [K04441; EC 2.7.11.24]
  mapk13 (100567479): mitogen-activated protein kinase 13 [K04441; EC 2.7.11.24]
  mapk14 (100567676): mitogen-activated protein kinase 14 [K04441; EC 2.7.11.24]
  jun (100567718): Jun proto-oncogene, AP-1 transcription factor subunit [K04448]
  akt3 (100553927): AKT serine/threonine kinase 3 [K04456; EC 2.7.11.1]
  akt2 (100555477): AKT serine/threonine kinase 2 [K04456; EC 2.7.11.1]
  akt1 (100556289): AKT serine/threonine kinase 1 [K04456; EC 2.7.11.1]
  chuk (100565922): conserved helix-loop-helix ubiquitous kinase [K04467; EC 2.7.11.10]
  tcf7l1 (100553130): transcription factor 7 like 1 [K04490]
  tcf7l2 (100561311): transcription factor 7 like 2 [K04491]
  100563899: transcription factor 7-like 2 [K04491]
  lef1 (100556215): lymphoid enhancer binding factor 1 [K04492]
  100552508: transforming protein RhoA [K04513]
  rhoa (100566989): ras homolog family member A [K04513]
  dctn1 (100558573): dynactin subunit 1 [K04648]
  tnfsf10 (100566541): tumor necrosis factor superfamily member 10 [K04721]
  100559769: tumor necrosis factor receptor superfamily member 10A/B [K04722]
  tnfrsf10b (103281217): TNF receptor superfamily member 10b [K04722]
  myd88 (100561767): myeloid differentiation primary response protein MyD88 [K04729]
  irak1 (100563977): interleukin 1 receptor associated kinase 1 [K04730; EC 2.7.11.1]
  irak4 (100556834): interleukin 1 receptor associated kinase 4 [K04733; EC 2.7.11.1]
  nfkbia (100554664): NFKB inhibitor alpha [K04734]
  rela (100556163): RELA proto-oncogene, NF-kB subunit [K04735]
  tirap (100567157): toll-interleukin 1 receptor (TIR) domain-containing adaptor protein [K05403]
  il6 (103279135): interleukin 6 [K05405]
  100567753: interleukin-18 [K05482]
  actb (100337533): actin beta [K05692]
  actg1 (100564373): actin gamma 1 [K05692]
  100567488: actin, cytoplasmic type 5 [K05692]
  100568076: actin, clone 302 [K05692]
  pak3 (100552681): p21 (RAC1) activated kinase 3 [K05733; EC 2.7.11.1]
  cyfip1 (100564778): cytoplasmic FMR1 interacting protein [K05749]
  cyfip2 (100567533): cytoplasmic FMR1 interacting protein [K05749]
  nckap1 (100558487): NCK-associated protein 1 [K05750]
  nckap1l (100560000): NCK-associated protein 1 [K05750]
  brk1 (100566414): chromosome 3 open reading frame 10 [K05752]
  arpc5 (100555639): actin-related protein 2/3 complex subunit 5 [K05754]
  arpc5l (100556158): actin-related protein 2/3 complex subunit 5-like protein [K05754]
  arpc5 (100558749): actin related protein 2/3 complex subunit 5 [K05754]
  arpc4 (103278013): actin related protein 2/3 complex subunit 4 [K05755]
  arpc3 (100554560): actin related protein 2/3 complex subunit 3 [K05756]
  arpc1b (100557001): actin related protein 2/3 complex subunit 1B [K05757]
  arpc2 (100566658): actin related protein 2/3 complex subunit 2 [K05758]
  pfn3 (100552505): profilin 3 [K05759]
  pfn2 (100560832): profilin 2 [K05759]
  pkn1 (100566151): protein kinase N1 [K06071; EC 2.7.11.13]
  wasf3 (100552149): WAS protein family, member 3 [K06083]
  100564556: WAS protein family, member 3 [K06083]
  exoc4 (100552657): exocyst complex component 4 [K06111]
  ptprc (100563672): receptor-type tyrosine-protein phosphatase C [K06478; EC 3.1.3.48]
  podxl (103278801): podocalyxin-like [K06817]
  exoc7 (100561487): exocyst complex component 7 [K07195]
  ikbkb (100551699): inhibitor of nuclear factor kappa B kinase subunit beta [K07209; EC 2.7.11.10]
  ikbkg (100567119): inhibitor of nuclear factor kappa B kinase subunit gamma [K07210]
  tuba8 (100554621): tubulin alpha-8 chain [K07374]
  tubal3 (100560604): tubulin alpha like 3 [K07374]
  100561212: tubulin alpha-4A chain [K07374]
  100561542: tubulin alpha-4A chain [K07374]
  100562036: tubulin alpha-1C chain [K07374]
  tuba1c (100562152): tubulin alpha-8 chain [K07374]
  100562235: tubulin alpha-1A chain [K07374]
  100563259: tubulin alpha-1D chain [K07374]
  100564389: tubulin alpha-4 chain [K07374]
  100567848: tubulin alpha-3 chain [K07374]
  tubb4a (100555321): tubulin beta 4A class IVa [K07375]
  100558358: tubulin beta-1 chain [K07375]
  100558555: tubulin beta-7 chain [K07375]
  tubb4b (100563375): tubulin beta 4B class IVb [K07375]
  tubb (100563630): tubulin beta-7 chain [K07375]
  tubb3 (100564092): tubulin beta 3 class III [K07375]
  tubb1 (100564883): tubulin beta 1 class VI [K07375]
  rala (100555475): RAS like proto-oncogene A [K07834]
  rhob (100558447): ras homolog family member B [K07856]
  rhog (100551775): ras homolog family member G [K07863]
  100562114: rho-related GTP-binding protein RhoG-like [K07863]
  rhoj (100552567): ras homolog family member J [K07864]
  rhoh (103278964): ras homolog family member H [K07873]
  rab5a (100552994): RAB5A, member RAS oncogene family [K07887]
  rab5b (100563281): RAB5B, member RAS oncogene family [K07888]
  rab5c (100566945): RAB5C, member RAS oncogene family [K07889]
  100553105: ras-related protein Rab-7a [K07897; EC 3.6.5.2]
  rab7a (100567057): RAB7A, member RAS oncogene family [K07897; EC 3.6.5.2]
  rab7b (100564997): RAB7B, member RAS oncogene family [K07898]
  rab9a (100565892): RAB9A, member RAS oncogene family [K07899]
  rab9b (100554457): RAB9B, member RAS oncogene family [K07900]
  arf1 (100552859): ADP ribosylation factor 1 [K07937]
  arf6 (100562975): ADP ribosylation factor 6 [K07941]
  arl8b (100563135): ADP ribosylation factor like GTPase 8B [K07955]
  arl8a (100566871): ADP ribosylation factor like GTPase 8A [K07955]
  nod1 (100561251): nucleotide-binding oligomerization domain-containing protein 1 [K08727]
  100559887: cytochrome c [K08738]
  100560655: cytochrome c [K08738]
  ripk2 (100557554): receptor interacting serine/threonine kinase 2 [K08846; EC 2.7.11.1]
  103279342: receptor-interacting serine/threonine-protein kinase 2 [K08846; EC 2.7.11.1]
  ripk3 (100562959): receptor interacting serine/threonine kinase 3 [K08847; EC 2.7.11.1]
  103282606: ankyrin repeat and protein kinase domain-containing protein 1 [K08847; EC 2.7.11.1]
  mlkl (100565272): mixed lineage kinase domain like pseudokinase [K08849; EC 2.7.11.1]
  hsp90b1 (100566875): heat shock protein 90 beta family member 1 [K09487]
  100563503: interleukin-8 [K10030]
  m6pr (100558658): mannose-6-phosphate receptor, cation dependent [K10089]
  tlr2 (100564001): toll like receptor 2 [K10159]
  100564196: toll-like receptor 2 type-2 [K10159]
  100564690: toll-like receptor 2 [K10159]
  103278612: toll-like receptor 2 [K10159]
  cd14 (103278613): CD14 molecule [K10159]
  tlr4 (100559216): toll like receptor 4 [K10160]
  tlr5 (100561217): toll-like receptor 5 [K10168]
  100562658: toll-like receptor 5 [K10168]
  100555944: toll-like receptor 6 [K10169]
  100556139: toll-like receptor 1 [K10169]
  myl2 (100566191): myosin regulatory light chain 2 [K10351]
  myo6 (100554995): myosin VI [K10358]
  kif5c (100562377): kinesin family member 5C [K10396; EC 5.6.1.3]
  kif5b (100563470): kinesin family member 5B [K10396; EC 5.6.1.3]
  kif5a (100567274): kinesin family member 5A [K10396; EC 5.6.1.3]
  klc1 (100560020): kinesin light chain [K10407]
  klc4 (100561686): kinesin light chain [K10407]
  klc2 (100564677): kinesin light chain [K10407]
  103282417: kinesin light chain [K10407]
  dync1h1 (100558418): dynein cytoplasmic 1 heavy chain 1 [K10413]
  dync2h1 (100552062): dynein cytoplasmic 2 heavy chain [K10414]
  dync1i1 (100552333): dynein cytoplasmic 1 intermediate chain [K10415]
  dync1i2 (100554447): dynein cytoplasmic 1 intermediate chain [K10415]
  dync1li2 (100556528): dynein cytoplasmic 1 light intermediate chain 2 [K10416]
  dync1li1 (100566788): dynein cytoplasmic 1 light intermediate chain 1 [K10416]
  dync2li1 (100552603): dynein cytoplasmic 2 light intermediate chain [K10417]
  dynll1 (100552740): dynein light chain LC8-type [K10418]
  dynll2 (100566649): dynein light chain LC8-type [K10418]
  dynlrb2 (100565244): dynein light chain roadblock-type 2 [K10419]
  dynlrb1 (100567198): dynein light chain roadblock-type 1 [K10419]
  dynlt1 (100556758): dynein light chain Tctex-type 1/3 [K10420]
  dynlt3 (100559781): dynein light chain Tctex-type 1/3 [K10420]
  dctn2 (100554435): dynactin 2 [K10424]
  dctn3 (103280696): dynactin 3 [K10425]
  dctn4 (100562475): dynactin 4 [K10426]
  dctn5 (100563763): dynactin 5 [K10427]
  dctn6 (100559015): dynactin 6 [K10428]
  elmo1 (100554558): engulfment and cell motility protein 1 [K12366]
  myl5 (100560522): myosin regulatory light chain 5 [K12753]
  myl7 (100567011): myosin regulatory light chain 7 [K12754]
  myl9 (100567783): myosin light chain 9 [K12755]
  myl10 (100561920): myosin regulatory light chain 10 [K12756]
  myl12b (100565496): myosin regulatory light chain 2, smooth muscle minor isoform [K12757]
  myl11 (100559161): myosin light chain, phosphorylatable, fast skeletal muscle [K12758]
  tab3 (100558078): TAK1-binding protein 3 [K12793]
  pycard (103279569): apoptosis-associated speck-like protein containing a CARD [K12799]
  nlrc4 (100561094): NLR family CARD domain-containing protein 4 [K12805]
  naip (100553428): NLR family apoptosis inhibitory protein [K12807]
  arhgef26 (100552711): Rho guanine nucleotide exchange factor 26 [K13744]
  rilp (103277524): Rab interacting lysosomal protein [K13883]
  bak1 (100564650): BCL2 antagonist/killer 1 [K14021]
  plekhm2 (100556805): pleckstrin homology and RUN domain containing M2 [K15348]
  birc2 (100554030): baculoviral IAP repeat containing 2 [K16060]
  actr1a (100552453): ARP1 actin-related protein 1 homolog A, centractin alpha [K16575]
  100562661: alpha-centractin [K16575]
  actr1b (100562971): ARP1 actin-related protein 1 homolog B, centractin beta [K16575]
  actr10 (100561658): actin-related protein 10 [K16576]
  anxa2 (100559416): annexin A2 [K17092]
  actr2 (100560302): ARP2 actin related protein 2 homolog [K17260]
  s100a10 (100564227): S100 calcium binding protein A10 [K17274]
  rock2 (100562729): Rho associated coiled-coil containing protein kinase 2 [K17388; EC 2.7.11.39]
  exoc2 (100557576): exocyst complex component 2 [K17637]
  snx9 (100557738): sorting nexin 9 [K17923]
  snx18 (100563714): sorting nexin 18 [K17923]
  snx33 (100565330): sorting nexin 33 [K17923]
  cse1l (100559262): exportin-2 (importin alpha re-exporter) [K18423]
  cyth2 (100561070): cytohesin 2 [K18441]
  cyth4 (100561440): cytohesin 4 [K18441]
  cyth3 (100563689): cytohesin 3 [K18441]
  cyth1 (100563781): cytohesin 1 [K18441]
  actr3b (100554168): ARP3 actin related protein 3 homolog B [K18584]
  actr3 (100559108): ARP3 actin related protein 3 homolog [K18584]
  elmo2 (100565798): engulfment and cell motility protein 2 [K18985]
  exoc5 (100563823): exocyst complex component 5 [K19984]
  vps11 (103282854): VPS11, CORVET/HOPS core subunit [K20179]
  vps16 (100563695): VPS16, CORVET/HOPS core subunit [K20180]
  vps18 (100554964): VPS18, CORVET/HOPS core subunit [K20181]
  vps33a (100564873): VPS33A, CORVET/HOPS core subunit [K20182]
  vps39 (100555900): VPS39, HOPS complex subunit [K20183]
  vps41 (100555276): VPS41, HOPS complex subunit [K20184]
  gcc2 (100556896): GRIP and coiled-coil domain containing 2 [K20282]
  pik3cg (100561444): phosphatidylinositol-4,5-bisphosphate 3-kinase catalytic subunit gamma [K21289; EC 2.7.1.153]
  rufy4 (100554795): RUN and FYVE domain containing 4 [K21954]
  fyco1 (100559283): FYVE and coiled-coil domain containing 1 [K21954]
  plekhm1 (100555476): pleckstrin homology and RUN domain containing M1 [K23282]
  dnm2 (100562272): dynamin 2 [K23484; EC 3.6.5.5]
  kpna4 (100556828): importin subunit alpha-4/3 [K23583]
  kpna3 (100562728): importin subunit alpha-4/3 [K23583]
  wasl (100551675): Wiskott-Aldrich syndrome like [K23612]
  103277938: neural Wiskott-Aldrich syndrome protein [K23612]
  abi1 (100565243): abl interactor 1 [K23649]
  100556673: neuroblast differentiation-associated protein AHNAK [K23934]
  ahnak2 (100558246): neuroblast differentiation-associated protein AHNAK [K23934]
  acbd3 (100554800): Golgi resident protein GCP60 [K23935]
  stx10 (100558166): syntaxin 10 [K23937]
  fhod1 (100563964): FH1/FH2 domain-containing protein 1 [K23938]
  kpna1 (100554066): importin subunit alpha-5 [K23940]
